Peroxisome - Micrococcus luteus
KEGG pathway mlu04146
Organism: Micrococcus luteus (Prokaryotes > Bacteria > Actinomycetota > Micrococcus)
Derived from the reference map by orthology, which does not show that the pathway is active here.
Class: Cellular Processes > Transport and catabolism

Peroxisomes are essential organelles that play a key role in redox signalling and lipid homeostasis. They contribute to many crucial metabolic processes such as fatty acid oxidation, biosynthesis of ether lipids and free radical detoxification. The biogenesis of peroxisomes starts with the early peroxins PEX3, PEX16 and PEX19 and proceeds via several steps. The import of membrane proteins into peroxisomes needs PEX19 for recognition, targeting and insertion via docking at PEX3. Matrix proteins in the cytosol are recognized by peroxisomal targeting signals (PTS) and transported to the docking complex at the peroxisomal membrane. Peroxisomes' deficiencies lead to severe and often fatal inherited peroxisomal disorders (PD). PDs are usually classified in two groups. The first group is disorders of peroxisome biogenesis which include Zellweger syndrome, and the second group is single peroxisomal enzyme deficiencies.

Genes
* Mlut_20470: predicted acyl-CoA transferase/carnitine dehydratase [K01796; EC 5.1.99.4]
* Mlut_11700: acyl-CoA dehydrogenase [K00232; EC 1.3.3.6]
* Mlut_05330: AMP-forming long-chain acyl-CoA synthetase [K01897; EC 6.2.1.3]
* Mlut_13790: AMP-forming long-chain acyl-CoA synthetase [K01897; EC 6.2.1.3]
* Mlut_22810: acyl-CoA synthetase (AMP-forming)/AMP-acid ligase II [K01897; EC 6.2.1.3]
* Mlut_15070: Zn-finger containing NTP pyrophosphohydrolase [K03426; EC 3.6.1.22]
* Mlut_04530: isocitrate dehydrogenase, NADP-dependent, monomeric type [K00031; EC 1.1.1.42]
* Mlut_02220: catalase [K03781; EC 1.11.1.6]
* Mlut_04660: catalase [K03781; EC 1.11.1.6]
* Mlut_11340: superoxide dismutase [K04564; EC 1.15.1.1]
